# RNA degradation - Sphingomonas melonis
KEGG pathway smy03018
Organism: Sphingomonas melonis (Prokaryotes > Bacteria > Alphaproteobacteria > Sphingomonas)
Projected from a reference pathway through KEGG orthologs, so not all of it need apply to this organism.
Class: Genetic Information Processing > Folding, sorting and degradation

The correct processing, quality control and turnover of cellular RNA molecules are critical to many aspects in the expression of genetic information. In eukaryotes, two major pathways of mRNA decay exist and both pathways are initiated by poly(A) shortening of the mRNA. In the 5' to 3' pathway, this is followed by decapping which then permits the 5' to 3' exonucleolytic degradation of transcripts. In the 3' to 5' pathway, the exosome, a large multisubunit complex, plays a key role. The exosome exists in archaeal cells, too. In bacteria, endoribonuclease E, a key enzyme involved in RNA decay and processing, organizes a protein complex called degradosome. RNase E or R interacts with the phosphate-dependent exoribonuclease polynucleotide phosphorylase, DEAD-box helicases, and additional factors in the RNA-degrading complex.

Genes:
- BJP26_00840: molecular chaperone DnaK [K04043]
- BJP26_02875: ATP-dependent DNA helicase RecQ [K03654; EC 5.6.2.4]
- BJP26_03120: transcription termination factor Rho [K03628]
- BJP26_05480: chaperonin GroL [K04077; EC 5.6.1.7]
- BJP26_06040: ribonuclease E/G [K08300; EC 3.1.26.12]
- BJP26_06255: polyribonucleotide nucleotidyltransferase [K00962; EC 2.7.7.8]
- BJP26_06355: DEAD/DEAH box helicase [K11927; EC 5.6.2.7]
- BJP26_08090: RNA degradosome polyphosphate kinase [K00937; EC 2.7.4.1]
- BJP26_08430: RNA-binding protein hfq [K03666]
- BJP26_08915: RNA pyrophosphohydrolase [K08311; EC 3.6.1.-]
- BJP26_10095: MBL fold hydrolase [K12574; EC 3.1.-.-]
- BJP26_11365: polynucleotide adenylyltransferase [K00970; EC 2.7.7.19]
- BJP26_11590: DEAD/DEAH box helicase [K05592; EC 5.6.2.7]
- BJP26_16775: phosphopyruvate hydratase [K01689; EC 4.2.1.11]
